L-valine biosynthesis in Bergeyella cardium

Class: Amino-acid biosynthesis. Proteins placed by automatic annotation (unreviewed entries).

Sub-pathway: L-valine from pyruvate
Step 4 of 4: branched-chain-amino-acid transaminase (EC 2.6.1.42). Genes: DBX24_07945 (A0A6P1QXS8)
  L-isoleucine + 2-oxoglutarate = (S)-3-methyl-2-oxopentanoate + L-glutamate [RHEA:24801]
  L-valine + 2-oxoglutarate = 3-methyl-2-oxobutanoate + L-glutamate [RHEA:24813]
  L-leucine + 2-oxoglutarate = 4-methyl-2-oxopentanoate + L-glutamate [RHEA:18321]
